Organism: Affinibrenneria salicis. Proteins placed by automatic annotation (unreviewed entries).

Sub-pathway: XMP from IMP
Step 1 of 1: IMP dehydrogenase (EC 1.1.1.205). Genes: guaB (FJU30_23620, A0A5J5FRE1)
  IMP + NAD(+) + H2O = XMP + NADH + H(+) [RHEA:11708]

Pathway: XMP biosynthesis via de novo pathway (purine metabolism) in Affinibrenneria salicis.
